Organism: Homo sapiens

Components:
AP4M1 (AP-4 complex subunit mu-1, UniProt O00189)
CLEC4G (C-type lectin domain family 4 member G, UniProt Q6UXB4)
TEPSIN (AP-4 complex accessory subunit Tepsin, UniProt Q96N21)
AP4E1 (AP-4 complex subunit epsilon-1, UniProt Q9UPM8)
AP4S1 (AP-4 complex subunit sigma-1, UniProt Q9Y587)
AP4B1 (AP-4 complex subunit beta-1, UniProt Q9Y6B7)

hu.MAP: huMAP3_05011.1
Evidence: machine learning method evidence used in automatic assertion (ECO:0008004)

Complex: Predicted complex AP4B1-AP4E1-AP4M1-AP4S1 and others
Complex Portal accession: CPX-22324